Organism: Asparagus officinalis
Source: MapMan bin assignment (PLAZA 5.0)

Genes assigned to this bin (1):
- evm.TU.AsparagusV1_04.3191.V1.1

MapMan bin: Protein modification > lipidation > glycophosphatidylinositol (GPI) anchor addition > GPI pre-assembly > GPI N-acetylglucosamine transferase complex > component PIG-C
Identifier: 18.3.4.1.1.2
Parent bin: Protein modification > lipidation > glycophosphatidylinositol (GPI) anchor addition > GPI pre-assembly > GPI N-acetylglucosamine transferase complex
